Fructose and mannose metabolism - Vibrio metoecus
KEGG pathway vmt00051
Organism: Vibrio metoecus (Prokaryotes > Bacteria > other Gammaproteobacteria > Vibrio)
Projected from a reference pathway through KEGG orthologs, so not all of it need apply to this organism.
Class: Metabolism > Carbohydrate metabolism

## GDP-Man biosynthesis, Fru-6P => GDP-Man (module M01000, partly present)
1. D-Fructose 6-phosphate <=> D-Mannose 6-phosphate. D-Mannose 6-phosphate <=> D-Fructose 6-phosphate (R00772, EC 5.3.1.8). Catalysed by mannose-6-phosphate isomerase: manA (QYQ96_05310).
2. D-Mannose 6-phosphate <=> D-Mannose 1-phosphate (R01818, EC 5.4.2.8). Catalysed by phosphomannomutase: QYQ96_17425.
3. D-Mannose 1-phosphate => GDP-mannose. Reaction R00885. No gene is listed for this step.

## Further reactions
* D-Fructose => D-Fructose 6-phosphate. ATP + D-Fructose <=> ADP + D-Fructose 6-phosphate (R00760, EC 2.7.1.4). Catalysed by fructokinase: QYQ96_13985.
* D-Fructose 6-phosphate => D-Fructose 1,6-bisphosphate. ATP + D-Fructose 6-phosphate <=> ADP + D-Fructose 1,6-bisphosphate (R00756, EC 2.7.1.11). Catalysed by 6-phosphofructokinase 1: pfkA (QYQ96_01050).
* D-Fructose 1,6-bisphosphate => D-Fructose 6-phosphate. D-Fructose 1,6-bisphosphate + H2O <=> D-Fructose 6-phosphate + Orthophosphate (R00762, EC 3.1.3.11). Catalysed by fructose-1,6-bisphosphatase II: glpX (QYQ96_01060); fructose-1,6-bisphosphatase I: fbp (QYQ96_01745).
* D-Fructose 1,6-bisphosphate <=> D-Glyceraldehyde 3-phosphate. D-Fructose 1,6-bisphosphate <=> Glycerone phosphate + D-Glyceraldehyde 3-phosphate (R01068, EC 4.1.2.13). Catalysed by fructose-bisphosphate aldolase, class II: fbaA (QYQ96_11350).
* D-Glyceraldehyde 3-phosphate <=> Glycerone phosphate (R01015, EC 5.3.1.1). Catalysed by triosephosphate isomerase (TIM): tpiA (QYQ96_01140).
* D-Fructose 1-phosphate <=> Glycerone phosphate + D-Glyceraldehyde (R02568, EC 4.1.2.13). Catalysed by fructose-bisphosphate aldolase, class II: fbaA.
* D-Fructose 1-phosphate => D-Fructose 1,6-bisphosphate. ATP + D-Fructose 1-phosphate <=> ADP + D-Fructose 1,6-bisphosphate (R13203, EC 2.7.1.56). Catalysed by 1-phosphofructokinase: pfkB (QYQ96_14645).
* D-Fructose => D-Fructose 1-phosphate. Protein N(pi)-phospho-L-histidine + D-Fructose <=> Protein histidine + D-Fructose 1-phosphate (R03232, EC 2.7.1.202). Catalysed by fructose PTS system EIIA component: QYQ96_05355; fructose PTS system EIIB component: QYQ96_05330; fructose PTS system EIIBC or EIIC component: fruA (QYQ96_14650).
* D-Mannitol 1-phosphate <=> D-Fructose 6-phosphate. D-Mannitol 1-phosphate + NAD+ <=> D-Fructose 6-phosphate + NADH + H+ (R00758, EC 1.1.1.17). Catalysed by mannitol-1-phosphate 5-dehydrogenase: QYQ96_17445.
* Mannitol => D-Mannitol 1-phosphate. Protein N(pi)-phospho-L-histidine + Mannitol <=> Protein histidine + D-Mannitol 1-phosphate (R02704, EC 2.7.1.197). Catalysed by mannitol PTS system EIICBA or EIICB component: QYQ96_17440.
